Carbon fixation in photosynthetic organisms in Vibrio sp. EJY3
Subsystem of Path2Models BMID000000140908, a genome-scale metabolic model of Vibrio sp. EJY3. It holds 20 reactions and 44 genes.
The model assigns no subsystems; reactions are grouped by the KEGG pathway of their KEGG reaction, so a group may be only a fragment of its pathway. Arrows are two-way because the pipeline did not curate directions.

reaction | equation | compartment | EC | gene rule | PMID
MNXR2184_i: D-fructose-1,6-bisphosphate D-glyceraldehyde-3-phosphate-lyase (glycerone-phosphate-forming) | D-fructofuranose 1,6-bisphosphate(4-) <=> D-glyceraldehyde 3-phosphate + glycerone phosphate | intracellular | 4.1.2.13 | VEJY3_09325 or VEJY3_13380 or MetaCyc_GJV8_3721_MONOMER or MetaCyc_GJV8_1902_MONOMER or MetaCyc_GJV8_2724_MONOMER | -
MNXR2549_i: D-glyceraldehyde-3-phosphate:NAD+ oxidoreductase (phosphorylating) | H(+) + NADH(2-) + 3-phosphonato-D-glyceroyl phosphate(4-) <=> D-glyceraldehyde 3-phosphate + NAD(+) + phosphate | intracellular | 1.2.1.12, 1.2.1.13, 1.2.1.59 | VEJY3_11155 or VEJY3_14990 or VEJY3_17496 or MetaCyc_GJV8_3565_MONOMER or MetaCyc_GJV8_2271_MONOMER or MetaCyc_GJV8_3095_MONOMER | -
MNXR5115_i: D-glyceraldehyde-3-phosphate aldose-ketose-isomerase | glycerone phosphate <=> D-glyceraldehyde 3-phosphate | intracellular | 5.3.1.1 | VEJY3_01195 or MetaCyc_GJV8_250_MONOMER | -
MNXR56324_i: Sedoheptulose-7-phosphate:D-glyceraldehyde-3-phosphate glycolaldehyde transferase | sedoheptulose 7-phosphate(2-) + D-glyceraldehyde 3-phosphate <=> D-xylulose 5-phosphate(2-) + D-ribose 5-phosphate | intracellular | 2.2.1.1 | VEJY3_13395 or VEJY3_17721 or MetaCyc_GJV8_3610_MONOMER or MetaCyc_GJV8_2727_MONOMER | -
MNXR55894_i: D-ribose-5-phosphate aldose-ketose-isomerase | D-ribulose 5-phosphate(2-) <=> D-ribose 5-phosphate | intracellular | 5.3.1.20, 5.3.1.6 | VEJY3_13350 or MetaCyc_GJV8_2718_MONOMER | -
MNXR4653_i: D-Ribulose-5-phosphate 3-epimerase | D-xylulose 5-phosphate(2-) <=> D-ribulose 5-phosphate(2-) | intracellular | 5.1.3.1 | VEJY3_14025 or MetaCyc_GJV8_2878_MONOMER | -
MNXR8268_i: ATP:D-ribulose-5-phosphate 1-phosphotransferase | H(+) + D-ribulose 1,5-bisphosphate(4-) + ADP <=> D-ribulose 5-phosphate(2-) + ATP | intracellular | 2.7.1.19 | VEJY3_14260 or MetaCyc_GJV8_2925_MONOMER | -
MNXR35646_i: D-Fructose 6-phosphate:D-glyceraldehyde-3-phosphate glycolaldehyde transferase | D-xylulose 5-phosphate(2-) + D-erythrose 4-phosphate(2-) <=> D-glyceraldehyde 3-phosphate + beta-D-fructofuranose 6-phosphate(2-) | intracellular | 2.2.1.1 | VEJY3_13395 or VEJY3_17721 or MetaCyc_GJV8_3610_MONOMER or MetaCyc_GJV8_2727_MONOMER | -
MNXR2550_i: D-glyceraldehyde-3-phosphate:NADP+ oxidoreductase (phosphorylating) | H(+) + 3-phosphonato-D-glyceroyl phosphate(4-) + NADPH <=> NADP(+) + D-glyceraldehyde 3-phosphate + phosphate | intracellular | 1.2.1.13, 1.2.1.59 | VEJY3_11155 or VEJY3_14990 or VEJY3_17496 or MetaCyc_GJV8_3565_MONOMER or MetaCyc_GJV8_2271_MONOMER or MetaCyc_GJV8_3095_MONOMER | -
MNXR3471_i: (S)-Malate:NADP+ oxidoreductase(oxaloacetate-decarboxylating) | CO(2) + pyruvate + NADPH <=> NADP(+) + (S)-malate | intracellular | 1.1.1.38, 1.1.1.39, 1.1.1.40, 4.1.1.3 | VEJY3_14145 or MetaCyc_GJV8_3318_MONOMER or MetaCyc_GJV8_329_MONOMER or MetaCyc_GJV8_1258_MONOMER | -
MNXR3464_i: (S)-malate:NAD+ oxidoreductase | H(+) + NADH(2-) + oxaloacetate <=> NAD(+) + (S)-malate | intracellular | 1.1.1.299, 1.1.1.37, 1.1.1.38 | VEJY3_01590 | -
MNXR3470_i: (S)-malate:NAD+ oxidoreductase (decarboxylating) | NAD(+) + (S)-malate <=> NADH(2-) + CO(2) + pyruvate | intracellular | 1.1.1.38, 1.1.1.39, 1.1.1.40, 4.1.1.3 | VEJY3_06070 or VEJY3_14145 or MetaCyc_GJV8_3318_MONOMER or MetaCyc_GJV8_329_MONOMER or MetaCyc_GJV8_1258_MONOMER | -
MNXR4383_i: ATP:oxaloacetate carboxy-lyase (transphosphorylating;phosphoenolpyruvate-forming) | CO(2) + ADP + phosphoenolpyruvate <=> ATP + oxaloacetate | intracellular | 4.1.1.49 | VEJY3_00590 or VEJY3_14115 or MetaCyc_GJV8_130_MONOMER or MetaCyc_GJV8_2896_MONOMER | -
MNXR4381_i: phosphate:oxaloacetate carboxy-lyase (adding phosphate;phosphoenolpyruvate-forming) | H(+) + oxaloacetate + phosphate <=> CO(2) + H2O + phosphoenolpyruvate | intracellular | 4.1.1.31 | VEJY3_14115 or VEJY3_00590 | -
MNXR3468_i: (S)-malate:NADP+ oxidoreductase | H(+) + oxaloacetate + NADPH <=> NADP(+) + (S)-malate | intracellular | 1.1.1.299, 1.1.1.82 | VEJY3_01590 or MetaCyc_GJV8_3318_MONOMER or MetaCyc_GJV8_329_MONOMER or MetaCyc_GJV8_1258_MONOMER | -
MNXR32641_i: L-Aspartate:2-oxoglutarate aminotransferase | oxaloacetate + L-glutamate <=> 2-oxoglutarate + L-aspartate(1-) | intracellular | 2.6.1.1 | VEJY3_04255 or MetaCyc_GJV8_892_MONOMER | -
MNXR32635_i: L-Alanine:2-oxoglutarate aminotransferase | pyruvate + L-glutamate <=> 2-oxoglutarate + L-alanine zwitterion | intracellular | 2.6.1.2 | VEJY3_04255 or VEJY3_05405 or VEJY3_13910 | -
MNXR39683_i: D-Fructose-1,6-bisphosphate 1-phosphohydrolase | H2O + D-fructofuranose 1,6-bisphosphate(4-) <=> beta-D-fructofuranose 6-phosphate(2-) + phosphate | intracellular | 3.1.3.11 | VEJY3_01225 or VEJY3_01540 or VEJY3_14520 or MetaCyc_GJV8_256_MONOMER or MetaCyc_GJV8_319_MONOMER | -
MNXR2186_i: Sedoheptulose 1,7-bisphosphate D-glyceraldehyde-3-phosphate-lyase | D-erythrose 4-phosphate(2-) + glycerone phosphate <=> sedoheptulose 1,7-bisphosphate(4-) | intracellular | 4.1.2.-, 4.1.2.13 | VEJY3_09325 or VEJY3_13380 | -
MNXR4189_i: ATP:3-phospho-D-glycerate 1-phosphotransferase | 3-phosphonato-D-glyceroyl phosphate(4-) + ADP <=> 3-phospho-D-glycerate + ATP | intracellular | 2.7.2.3 | VEJY3_13385 or MetaCyc_GJV8_2725_MONOMER | -

Genes: VEJY3_09325, VEJY3_13380, MetaCyc_GJV8_3721_MONOMER, MetaCyc_GJV8_1902_MONOMER, MetaCyc_GJV8_2724_MONOMER, VEJY3_11155, VEJY3_14990, VEJY3_17496, MetaCyc_GJV8_3565_MONOMER, MetaCyc_GJV8_2271_MONOMER, MetaCyc_GJV8_3095_MONOMER, VEJY3_01195, MetaCyc_GJV8_250_MONOMER, VEJY3_01225, VEJY3_01540, VEJY3_14520, MetaCyc_GJV8_256_MONOMER, MetaCyc_GJV8_319_MONOMER, VEJY3_13385, MetaCyc_GJV8_2725_MONOMER, VEJY3_00590, VEJY3_14115, MetaCyc_GJV8_130_MONOMER, MetaCyc_GJV8_2896_MONOMER, VEJY3_01590, VEJY3_13395, VEJY3_17721, MetaCyc_GJV8_3610_MONOMER, MetaCyc_GJV8_2727_MONOMER, VEJY3_13350, MetaCyc_GJV8_2718_MONOMER, VEJY3_14025, MetaCyc_GJV8_2878_MONOMER, VEJY3_04255, VEJY3_05405, VEJY3_13910, VEJY3_06070, VEJY3_14145, MetaCyc_GJV8_3318_MONOMER, MetaCyc_GJV8_329_MONOMER, MetaCyc_GJV8_1258_MONOMER, VEJY3_14260, MetaCyc_GJV8_2925_MONOMER, MetaCyc_GJV8_892_MONOMER